Lipopolysaccharide biosynthesis in Myroides guanonis

Class: Bacterial outer membrane biogenesis. Proteins placed by automatic annotation (unreviewed entries).

Member: 3-deoxy-8-phosphooctulonate synthase (EC 2.5.1.55). Genes: SAMN04487893_10118 (A0A1I3KPJ0)
  D-arabinose 5-phosphate + phosphoenolpyruvate + H2O = 3-deoxy-alpha-D-manno-2-octulosonate-8-phosphate + phosphate [RHEA:14053]
